Kalax.0071s0030 targets (part 1 of 2)
Kalanchoe marnieriana, PlantRegMap

Method: promoter scan with the factor's binding motif, no further support

Genes with the motif in their promoter (2048):
Kalax.0022s0012, Kalax.0061s0134, Kalax.0150s0014, Kalax.0082s0101, Kalax.0074s0004, Kalax.0722s0004, Kalax.0766s0002, Kalax.0329s0021, Kalax.0677s0004, Kalax.0036s0046, Kalax.0018s0064, Kalax.0670s0028, Kalax.0454s0008, Kalax.0131s0025, Kalax.0011s0134, Kalax.0021s0073, Kalax.0010s0147, Kalax.0147s0012, Kalax.0540s0017, Kalax.0104s0084, Kalax.0246s0015, Kalax.0223s0045, Kalax.0012s0086, Kalax.0231s0029, Kalax.0003s0195,
Kalax.0539s0003, Kalax.1566s0003, Kalax.0203s0008, Kalax.0333s0037, Kalax.0509s0010, Kalax.0069s0010, Kalax.0112s0064, Kalax.0016s0218, Kalax.0147s0039, Kalax.0267s0030, Kalax.0001s0082, Kalax.0104s0034, Kalax.0060s0103, Kalax.0142s0027, Kalax.1043s0006, Kalax.0962s0004, Kalax.1415s0001, Kalax.0228s0036, Kalax.0170s0053, Kalax.0338s0018, Kalax.0120s0039, Kalax.0034s0169, Kalax.0580s0024, Kalax.0396s0012, Kalax.0509s0023,
Kalax.0385s0037, Kalax.1319s0008, Kalax.0233s0053, Kalax.0086s0019, Kalax.1143s0002, Kalax.0217s0004, Kalax.0305s0041, Kalax.0091s0083, Kalax.0661s0019, Kalax.0047s0055, Kalax.0907s0013, Kalax.0230s0015, Kalax.1271s0003, Kalax.0383s0016, Kalax.0594s0017, Kalax.0165s0054, Kalax.0034s0040, Kalax.0269s0047, Kalax.0035s0106, Kalax.0228s0008, Kalax.0731s0008, Kalax.1147s0010, Kalax.0872s0018, Kalax.1209s0008, Kalax.0328s0011,
Kalax.1706s0001, Kalax.0477s0013, Kalax.1101s0001, Kalax.0013s0014, Kalax.1006s0006, Kalax.0054s0070, Kalax.0218s0047, Kalax.0788s0001, Kalax.0010s0034, Kalax.0279s0003, Kalax.0012s0032, Kalax.0111s0066, Kalax.0797s0006, Kalax.0028s0156, Kalax.0946s0016, Kalax.0356s0006, Kalax.0029s0089, Kalax.0077s0080, Kalax.0017s0170, Kalax.0653s0021, Kalax.0383s0015, Kalax.0530s0016, Kalax.0215s0049, Kalax.0220s0049, Kalax.0251s0035,
Kalax.0041s0117, Kalax.0008s0215, Kalax.0065s0045, Kalax.0016s0019, Kalax.0415s0013, Kalax.1342s0004, Kalax.1677s0002, Kalax.0529s0030, Kalax.1174s0006, Kalax.0138s0003, Kalax.0068s0062, Kalax.0520s0022, Kalax.0061s0046, Kalax.0196s0024, Kalax.1243s0001, Kalax.0093s0061, Kalax.0029s0036, Kalax.0056s0118, Kalax.0186s0009, Kalax.0318s0011, Kalax.0124s0026, Kalax.0091s0080, Kalax.0130s0019, Kalax.0711s0019, Kalax.0045s0132,
Kalax.0608s0031, Kalax.0013s0013, Kalax.0009s0068, Kalax.0050s0066, Kalax.0919s0004, Kalax.0055s0059, Kalax.0250s0029, Kalax.0023s0072, Kalax.0647s0006, Kalax.0949s0013, Kalax.0115s0100, Kalax.0067s0093, Kalax.1506s0001, Kalax.0114s0113, Kalax.1114s0008, Kalax.0232s0007, Kalax.0223s0019, Kalax.0756s0012, Kalax.0130s0074, Kalax.0302s0037, Kalax.0234s0021, Kalax.0669s0004, Kalax.0441s0031, Kalax.0661s0018, Kalax.0515s0004,
Kalax.0288s0034, Kalax.0964s0012, Kalax.0168s0070, Kalax.1314s0003, Kalax.1002s0001, Kalax.0127s0065, Kalax.0258s0079, Kalax.0196s0014, Kalax.1143s0003, Kalax.0030s0148, Kalax.0018s0116, Kalax.0100s0092, Kalax.0871s0002, Kalax.0075s0004, Kalax.0174s0017, Kalax.0087s0010, Kalax.0342s0008, Kalax.0088s0061, Kalax.0752s0010, Kalax.0117s0021, Kalax.0006s0184, Kalax.0457s0034, Kalax.0306s0035, Kalax.0232s0009, Kalax.0759s0016,
Kalax.0034s0052, Kalax.0252s0039, Kalax.1176s0014, Kalax.0003s0196, Kalax.0461s0006, Kalax.0408s0045, Kalax.0087s0083, Kalax.0413s0016, Kalax.0574s0028, Kalax.1281s0004, Kalax.0063s0139, Kalax.0925s0010, Kalax.0122s0018, Kalax.0636s0018, Kalax.0063s0091, Kalax.0375s0031, Kalax.0007s0173, Kalax.0102s0086, Kalax.0060s0033, Kalax.0138s0012, Kalax.0130s0044, Kalax.0869s0015, Kalax.1063s0009, Kalax.1044s0009, Kalax.0087s0063,
Kalax.0076s0009, Kalax.0805s0005, Kalax.0012s0035, Kalax.0089s0074, Kalax.0097s0069, Kalax.0279s0058, Kalax.0126s0027, Kalax.0447s0026, Kalax.0180s0046, Kalax.0013s0148, Kalax.0199s0066, Kalax.0018s0093, Kalax.0592s0020, Kalax.1835s0002, Kalax.0010s0163, Kalax.0977s0003, Kalax.0041s0016, Kalax.1362s0008, Kalax.0771s0008, Kalax.0110s0082, Kalax.1142s0007, Kalax.0186s0028, Kalax.0006s0149, Kalax.0410s0016, Kalax.1207s0007,
Kalax.0529s0009, Kalax.1124s0007, Kalax.0383s0024, Kalax.1058s0002, Kalax.0216s0069, Kalax.0355s0030, Kalax.0148s0015, Kalax.1327s0003, Kalax.1166s0003, Kalax.0279s0027, Kalax.0299s0036, Kalax.0660s0005, Kalax.0122s0021, Kalax.0016s0018, Kalax.0003s0102, Kalax.0053s0037, Kalax.0063s0128, Kalax.0138s0017, Kalax.1498s0002, Kalax.0660s0003, Kalax.0221s0002, Kalax.0001s0126, Kalax.0677s0003, Kalax.0782s0006, Kalax.0122s0053,
Kalax.0778s0006, Kalax.0311s0008, Kalax.0510s0011, Kalax.0011s0209, Kalax.0057s0072, Kalax.0545s0032, Kalax.0214s0037, Kalax.0458s0016, Kalax.0596s0005, Kalax.0698s0019, Kalax.0700s0005, Kalax.0057s0045, Kalax.0395s0021, Kalax.0068s0075, Kalax.0005s0168, Kalax.0057s0138, Kalax.0184s0025, Kalax.0576s0009, Kalax.1290s0007, Kalax.1351s0002, Kalax.0146s0073, Kalax.0057s0030, Kalax.0032s0108, Kalax.0441s0014, Kalax.0009s0283,
Kalax.0565s0022, Kalax.0063s0109, Kalax.0337s0014, Kalax.0345s0009, Kalax.0303s0029, Kalax.0114s0110, Kalax.0281s0001, Kalax.0457s0010, Kalax.0728s0009, Kalax.0708s0011, Kalax.0049s0089, Kalax.0662s0016, Kalax.0029s0045, Kalax.0303s0026, Kalax.0787s0015, Kalax.0616s0006, Kalax.0559s0030, Kalax.0513s0022, Kalax.0569s0021, Kalax.0446s0006, Kalax.0580s0017, Kalax.0151s0015, Kalax.0651s0002, Kalax.0457s0029, Kalax.0039s0153,
Kalax.0196s0098, Kalax.0057s0032, Kalax.0014s0019, Kalax.0039s0078, Kalax.0309s0030, Kalax.0267s0063, Kalax.0071s0051, Kalax.0132s0075, Kalax.0339s0008, Kalax.0032s0145, Kalax.0029s0071, Kalax.0201s0018, Kalax.0063s0001, Kalax.0188s0041, Kalax.0239s0022, Kalax.0227s0030, Kalax.0576s0003, Kalax.0250s0011, Kalax.0104s0063, Kalax.0094s0031, Kalax.0012s0037, Kalax.0081s0092, Kalax.0127s0066, Kalax.0225s0070, Kalax.0545s0033,
Kalax.0332s0018, Kalax.0846s0002, Kalax.0093s0011, Kalax.0001s0090, Kalax.0008s0047, Kalax.0169s0030, Kalax.0083s0014, Kalax.0278s0043, Kalax.0041s0040, Kalax.0042s0100, Kalax.0017s0054, Kalax.0051s0086, Kalax.0028s0048, Kalax.0263s0041, Kalax.0358s0029, Kalax.0442s0033, Kalax.1129s0006, Kalax.0010s0173, Kalax.0646s0017, Kalax.0067s0038, Kalax.0865s0018, Kalax.0018s0183, Kalax.1015s0012, Kalax.0002s0149, Kalax.0601s0018,
Kalax.0952s0010, Kalax.0268s0004, Kalax.0596s0004, Kalax.0399s0034, Kalax.0264s0029, Kalax.1263s0002, Kalax.0150s0074, Kalax.0118s0086, Kalax.0220s0011, Kalax.0101s0024, Kalax.0246s0020, Kalax.0616s0013, Kalax.1437s0002, Kalax.0324s0021, Kalax.2221s0001, Kalax.0140s0025, Kalax.0427s0025, Kalax.0078s0018, Kalax.0034s0173, Kalax.0290s0007, Kalax.1047s0003, Kalax.0003s0232, Kalax.1202s0003, Kalax.0387s0002, Kalax.0324s0005,
Kalax.0012s0117, Kalax.0429s0014, Kalax.0911s0016, Kalax.1200s0016, Kalax.0001s0002, Kalax.0130s0032, Kalax.0473s0038, Kalax.0681s0009, Kalax.0568s0021, Kalax.0175s0005, Kalax.0218s0006, Kalax.0022s0154, Kalax.0453s0015, Kalax.0263s0015, Kalax.0157s0063, Kalax.0132s0017, Kalax.0427s0027, Kalax.0930s0007, Kalax.1161s0002, Kalax.0745s0001, Kalax.0420s0025, Kalax.0093s0025, Kalax.0241s0046, Kalax.0334s0036, Kalax.0012s0138,
Kalax.0101s0045, Kalax.0408s0021, Kalax.1607s0001, Kalax.0329s0052, Kalax.0277s0030, Kalax.0044s0084, Kalax.0555s0029, Kalax.0179s0078, Kalax.0283s0048, Kalax.0265s0037, Kalax.1021s0003, Kalax.0316s0034, Kalax.0039s0180, Kalax.0439s0008, Kalax.0284s0022, Kalax.0001s0123, Kalax.0141s0012, Kalax.0706s0013, Kalax.0195s0004, Kalax.0998s0008, Kalax.0121s0040, Kalax.0071s0021, Kalax.0079s0050, Kalax.0128s0054, Kalax.0092s0005,
Kalax.0362s0018, Kalax.0081s0081, Kalax.0858s0016, Kalax.1034s0008, Kalax.0012s0039, Kalax.0790s0003, Kalax.1007s0010, Kalax.0141s0013, Kalax.0047s0096, Kalax.0587s0004, Kalax.0380s0025, Kalax.0012s0022, Kalax.0928s0005, Kalax.0110s0023, Kalax.0137s0069, Kalax.0979s0006, Kalax.0205s0036, Kalax.0204s0004, Kalax.0115s0032, Kalax.0233s0005, Kalax.0854s0021, Kalax.0793s0007, Kalax.0144s0018, Kalax.0076s0019, Kalax.0144s0012,
Kalax.0889s0017, Kalax.0209s0019, Kalax.0161s0019, Kalax.0014s0156, Kalax.0013s0196, Kalax.0808s0011, Kalax.0528s0015, Kalax.1596s0001, Kalax.0024s0115, Kalax.0177s0023, Kalax.0462s0018, Kalax.0467s0019, Kalax.0714s0004, Kalax.1275s0007, Kalax.0559s0015, Kalax.0110s0057, Kalax.0091s0067, Kalax.0173s0044, Kalax.0892s0009, Kalax.0345s0037, Kalax.0287s0013, Kalax.0041s0003, Kalax.0408s0046, Kalax.0150s0067, Kalax.1166s0002,
Kalax.0252s0026, Kalax.0107s0007, Kalax.0577s0002, Kalax.0252s0012, Kalax.0001s0092, Kalax.0026s0015, Kalax.0036s0045, Kalax.0015s0171, Kalax.1176s0008, Kalax.0572s0022, Kalax.0423s0013, Kalax.1049s0005, Kalax.0802s0003, Kalax.0329s0050, Kalax.0003s0267, Kalax.0236s0047, Kalax.0177s0024, Kalax.0669s0008, Kalax.0163s0031, Kalax.0052s0007, Kalax.0012s0231, Kalax.0076s0030, Kalax.0352s0012, Kalax.0399s0032, Kalax.0071s0069,
Kalax.0003s0285, Kalax.0403s0010, Kalax.0089s0083, Kalax.0354s0011, Kalax.0050s0085, Kalax.0038s0100, Kalax.0541s0027, Kalax.0020s0036, Kalax.0239s0046, Kalax.0638s0014, Kalax.0043s0063, Kalax.0446s0035, Kalax.0004s0122, Kalax.0225s0051, Kalax.0039s0072, Kalax.0154s0002, Kalax.0018s0193, Kalax.0148s0027, Kalax.0218s0048, Kalax.0020s0107, Kalax.0140s0033, Kalax.0073s0104, Kalax.0062s0103, Kalax.0172s0017, Kalax.0410s0023,
Kalax.1423s0003, Kalax.0572s0021, Kalax.0027s0050, Kalax.0729s0020, Kalax.0046s0011, Kalax.0002s0026, Kalax.0049s0026, Kalax.0091s0032, Kalax.0424s0007, Kalax.0857s0006, Kalax.0035s0041, Kalax.0560s0012, Kalax.0793s0021, Kalax.0439s0014, Kalax.0731s0006, Kalax.0020s0059, Kalax.0216s0006, Kalax.0610s0005, Kalax.0345s0027, Kalax.1445s0001, Kalax.0023s0104, Kalax.0522s0007, Kalax.0082s0049, Kalax.0167s0024, Kalax.0034s0124,
Kalax.0052s0028, Kalax.0100s0062, Kalax.1153s0018, Kalax.0474s0003, Kalax.0142s0075, Kalax.0385s0045, Kalax.0016s0077, Kalax.0661s0012, Kalax.0146s0017, Kalax.0522s0043, Kalax.0638s0019, Kalax.0011s0098, Kalax.0650s0007, Kalax.0483s0012, Kalax.0024s0033, Kalax.0163s0017, Kalax.0057s0120, Kalax.0242s0016, Kalax.0045s0014, Kalax.0178s0010, Kalax.0580s0011, Kalax.0008s0124, Kalax.0238s0070, Kalax.0402s0016, Kalax.0021s0092,
Kalax.1423s0009, Kalax.0168s0043, Kalax.0032s0097, Kalax.0483s0026, Kalax.0731s0018, Kalax.0418s0010, Kalax.1715s0004, Kalax.0116s0066, Kalax.0399s0046, Kalax.0209s0016, Kalax.0005s0291, Kalax.0036s0151, Kalax.0016s0054, Kalax.0028s0076, Kalax.0057s0125, Kalax.0006s0150, Kalax.1007s0011, Kalax.0669s0013, Kalax.0724s0004, Kalax.1208s0002, Kalax.0109s0009, Kalax.0347s0047, Kalax.0254s0031, Kalax.0048s0093, Kalax.0966s0010,
Kalax.0581s0003, Kalax.0287s0012, Kalax.0706s0016, Kalax.0943s0008, Kalax.0005s0130, Kalax.0193s0040, Kalax.0473s0037, Kalax.0129s0062, Kalax.0879s0010, Kalax.0636s0029, Kalax.0274s0014, Kalax.1758s0003, Kalax.0056s0012, Kalax.1103s0009, Kalax.0198s0010, Kalax.0351s0036, Kalax.0012s0124, Kalax.0558s0006, Kalax.0284s0040, Kalax.0045s0136, Kalax.1449s0007, Kalax.0084s0051, Kalax.0342s0014, Kalax.0670s0006, Kalax.0196s0099,
Kalax.0010s0070, Kalax.0114s0044, Kalax.0003s0177, Kalax.0545s0020, Kalax.0109s0036, Kalax.0362s0013, Kalax.0068s0081, Kalax.0394s0046, Kalax.1200s0011, Kalax.0299s0033, Kalax.0009s0239, Kalax.0052s0067, Kalax.0522s0036, Kalax.0179s0016, Kalax.0164s0085, Kalax.0276s0018, Kalax.0177s0019, Kalax.0445s0036, Kalax.0335s0016, Kalax.0103s0041, Kalax.0238s0068, Kalax.0033s0015, Kalax.0206s0028, Kalax.0250s0043, Kalax.0056s0080,
Kalax.0375s0026, Kalax.0061s0130, Kalax.0094s0030, Kalax.0001s0240, Kalax.1594s0003, Kalax.0042s0140, Kalax.0152s0090, Kalax.1263s0001, Kalax.0204s0008, Kalax.0034s0088, Kalax.0166s0045, Kalax.0017s0014, Kalax.0213s0049, Kalax.0566s0016, Kalax.0860s0012, Kalax.0056s0131, Kalax.0006s0177, Kalax.0791s0016, Kalax.0712s0014, Kalax.0070s0055, Kalax.0486s0011, Kalax.0219s0023, Kalax.0227s0022, Kalax.0016s0084, Kalax.0183s0012,
Kalax.0298s0024, Kalax.0870s0018, Kalax.0030s0025, Kalax.0045s0037, Kalax.0041s0039, Kalax.1138s0001, Kalax.0442s0007, Kalax.0138s0030, Kalax.0012s0206, Kalax.1779s0001, Kalax.0012s0060, Kalax.0022s0141, Kalax.0566s0020, Kalax.0592s0004, Kalax.0102s0080, Kalax.0860s0014, Kalax.0040s0097, Kalax.1441s0002, Kalax.0275s0036, Kalax.0011s0066, Kalax.0038s0079, Kalax.0164s0015, Kalax.0015s0139, Kalax.0798s0015, Kalax.1434s0005,
Kalax.1607s0002, Kalax.0348s0036, Kalax.0549s0025, Kalax.0175s0020, Kalax.1112s0007, Kalax.0017s0050, Kalax.0033s0123, Kalax.0225s0029, Kalax.0318s0025, Kalax.0109s0069, Kalax.1039s0004, Kalax.0044s0151, Kalax.0059s0010, Kalax.0130s0077, Kalax.0240s0018, Kalax.0006s0229, Kalax.0148s0018, Kalax.0041s0009, Kalax.0004s0004, Kalax.0752s0004, Kalax.0758s0004, Kalax.1043s0005, Kalax.0592s0006, Kalax.0008s0021, Kalax.0533s0013,
Kalax.0332s0019, Kalax.0451s0044, Kalax.0073s0006, Kalax.0729s0011, Kalax.0588s0009, Kalax.0093s0021, Kalax.0057s0092, Kalax.1074s0010, Kalax.0210s0069, Kalax.0101s0034, Kalax.0114s0088, Kalax.1071s0008, Kalax.0056s0071, Kalax.0661s0020, Kalax.0520s0008, Kalax.0049s0093, Kalax.0228s0024, Kalax.0598s0023, Kalax.0827s0011, Kalax.0100s0044, Kalax.1161s0006, Kalax.0098s0030, Kalax.0024s0031, Kalax.0101s0027, Kalax.0005s0071,
Kalax.0043s0017, Kalax.0894s0002, Kalax.0631s0010, Kalax.0062s0026, Kalax.0136s0017, Kalax.0003s0093, Kalax.0541s0035, Kalax.0685s0007, Kalax.0036s0047, Kalax.1261s0008, Kalax.1156s0007, Kalax.1012s0005, Kalax.0112s0067, Kalax.0167s0023, Kalax.0186s0041, Kalax.0005s0047, Kalax.0086s0052, Kalax.0028s0051, Kalax.0082s0022, Kalax.0459s0009, Kalax.0079s0049, Kalax.0238s0016, Kalax.0315s0023, Kalax.0450s0016, Kalax.0870s0019,
Kalax.0099s0070, Kalax.0949s0012, Kalax.1725s0001, Kalax.0439s0012, Kalax.0173s0054, Kalax.0249s0006, Kalax.0039s0058, Kalax.0041s0013, Kalax.1195s0002, Kalax.0024s0113, Kalax.0044s0116, Kalax.0120s0035, Kalax.0235s0001, Kalax.0008s0122, Kalax.0070s0052, Kalax.0688s0016, Kalax.0996s0011, Kalax.0572s0010, Kalax.0724s0002, Kalax.1262s0004, Kalax.1074s0012, Kalax.0032s0103, Kalax.0198s0009, Kalax.1101s0006, Kalax.1103s0010,
Kalax.0502s0025, Kalax.0003s0159, Kalax.1113s0008, Kalax.1142s0006, Kalax.0103s0072, Kalax.0540s0013, Kalax.1276s0007, Kalax.0036s0158, Kalax.0151s0057, Kalax.0162s0079, Kalax.0054s0041, Kalax.0053s0094, Kalax.0611s0008, Kalax.0410s0020, Kalax.0182s0021, Kalax.0886s0008, Kalax.0373s0034, Kalax.0529s0027, Kalax.0545s0016, Kalax.0413s0034, Kalax.0007s0048, Kalax.0038s0098, Kalax.1083s0003, Kalax.0507s0017, Kalax.0662s0017,
Kalax.0106s0077, Kalax.0327s0017, Kalax.0054s0036, Kalax.1151s0003, Kalax.0096s0098, Kalax.0084s0091, Kalax.0027s0034, Kalax.0095s0039, Kalax.0021s0046, Kalax.1150s0006, Kalax.0387s0021, Kalax.0492s0041, Kalax.1493s0008, Kalax.0146s0059, Kalax.0012s0243, Kalax.0330s0027, Kalax.0870s0006, Kalax.0202s0009, Kalax.0137s0058, Kalax.0015s0197, Kalax.1046s0015, Kalax.0177s0073, Kalax.0020s0164, Kalax.0311s0018, Kalax.0232s0013,
Kalax.0137s0082, Kalax.0310s0014, Kalax.0464s0004, Kalax.0163s0024, Kalax.1176s0005, Kalax.0284s0012, Kalax.0124s0040, Kalax.0132s0061, Kalax.0073s0001, Kalax.0573s0017, Kalax.0136s0089, Kalax.0327s0034, Kalax.0137s0083, Kalax.0253s0017, Kalax.0638s0021, Kalax.0002s0263, Kalax.0085s0098, Kalax.0036s0136, Kalax.0333s0027, Kalax.0428s0016, Kalax.0287s0021, Kalax.0005s0297, Kalax.0006s0121, Kalax.0956s0004, Kalax.0088s0013,
Kalax.0592s0005, Kalax.0012s0250, Kalax.0364s0032, Kalax.0568s0008, Kalax.0752s0007, Kalax.0195s0016, Kalax.0036s0113, Kalax.0094s0001, Kalax.0130s0071, Kalax.0054s0046, Kalax.0206s0006, Kalax.0591s0033, Kalax.0226s0036, Kalax.0115s0041, Kalax.0566s0037, Kalax.0001s0245, Kalax.0096s0085, Kalax.0026s0188, Kalax.0220s0037, Kalax.0279s0040, Kalax.1353s0004, Kalax.1385s0003, Kalax.0640s0006, Kalax.0217s0074, Kalax.0423s0004,
Kalax.0140s0089, Kalax.0035s0118, Kalax.1078s0003, Kalax.0341s0013, Kalax.0148s0049, Kalax.0302s0056, Kalax.0355s0010, Kalax.0173s0006, Kalax.0254s0043, Kalax.0496s0037, Kalax.1159s0005, Kalax.0047s0056, Kalax.0034s0168, Kalax.0001s0248, Kalax.0567s0032, Kalax.0415s0032, Kalax.0225s0068, Kalax.0049s0140, Kalax.0345s0002, Kalax.0038s0005, Kalax.0029s0149, Kalax.0071s0007, Kalax.0735s0016, Kalax.0383s0001, Kalax.1150s0010,
Kalax.0024s0186, Kalax.0070s0074, Kalax.1244s0003, Kalax.0252s0002, Kalax.0245s0024, Kalax.1211s0006, Kalax.0489s0024, Kalax.0118s0065, Kalax.0032s0062, Kalax.1383s0005, Kalax.0072s0071, Kalax.0223s0039, Kalax.0132s0025, Kalax.0174s0030, Kalax.0751s0017, Kalax.0156s0009, Kalax.0091s0076, Kalax.0146s0061, Kalax.0473s0003, Kalax.0204s0023, Kalax.0044s0039, Kalax.0126s0044, Kalax.0164s0036, Kalax.0024s0064, Kalax.0048s0019,
Kalax.0246s0014, Kalax.1031s0018, Kalax.0054s0099, Kalax.0015s0170, Kalax.0518s0011, Kalax.0053s0018, Kalax.0287s0045, Kalax.0127s0058, Kalax.1043s0007, Kalax.0555s0027, Kalax.0012s0007, Kalax.0646s0010, Kalax.0633s0013, Kalax.0196s0019, Kalax.0492s0018, Kalax.0163s0040, Kalax.0813s0002, Kalax.1699s0003, Kalax.0114s0037, Kalax.0304s0020, Kalax.0677s0020, Kalax.0891s0009, Kalax.0136s0087, Kalax.0198s0032, Kalax.0024s0134,
Kalax.0283s0018, Kalax.0071s0057, Kalax.0017s0010, Kalax.0176s0032, Kalax.0169s0051, Kalax.0149s0029, Kalax.0279s0004, Kalax.1174s0007, Kalax.0277s0029, Kalax.0779s0003, Kalax.0470s0012, Kalax.0310s0007, Kalax.0076s0010, Kalax.0199s0044, Kalax.0105s0087, Kalax.0004s0244, Kalax.0063s0108, Kalax.0387s0037, Kalax.0324s0032, Kalax.0827s0010, Kalax.0377s0031, Kalax.0291s0031, Kalax.0672s0023, Kalax.0006s0269, Kalax.0009s0165,
Kalax.0412s0012, Kalax.0032s0072, Kalax.0096s0075, Kalax.0152s0070, Kalax.0622s0030, Kalax.0083s0053, Kalax.0279s0008, Kalax.0369s0032, Kalax.0021s0017, Kalax.0090s0041, Kalax.0007s0147, Kalax.0149s0070, Kalax.0171s0036, Kalax.0262s0039, Kalax.0742s0011, Kalax.0104s0104, Kalax.0201s0045, Kalax.1391s0004, Kalax.1163s0006, Kalax.0454s0007, Kalax.0106s0031, Kalax.0265s0016, Kalax.0281s0013, Kalax.0432s0031, Kalax.0658s0028
